MapMan bin: External stimuli response > pathogen > pattern-triggered immunity (PTI) network > bacterial elicitor response > FLS2-BAK1 flagellin receptor complex > flagellin receptor protein kinase component (FLS2)
Species: Eragrostis curvula
Database: MapMan bin assignment (PLAZA 5.0)
Identifier: 26.9.1.1.1.1
Parent bin: External stimuli response > pathogen > pattern-triggered immunity (PTI) network > bacterial elicitor response > FLS2-BAK1 flagellin receptor complex

Genes assigned to this bin (2):
- EJB05_38319
- EJB05_55128
